Protein biosynthesis > ribosome biogenesis > large ribosomal subunit (LSU) > LSU proteome > component RPL9
Marchantia polymorpha, MapMan bin assignment (PLAZA 5.0)

Identifier: 17.1.2.1.8
Parent bin: Protein biosynthesis > ribosome biogenesis > large ribosomal subunit (LSU) > LSU proteome

Genes assigned to this bin (1):
- Mapoly0020s0166
